One subsystem of AGORA2 Bacteroides thetaiotaomicron 3731, a genome-scale metabolic model of Bacteroides thetaiotaomicron 3731, version 2.01: 13 reactions and 9 genes.

1. 1-deoxy-D-xylulose 5-phosphate synthase, EC 4.1.3.37
   Glyceraldehyde 3-phosphate + H+ + Pyruvate => CO2 + 1-deoxy-D-xylulose 5-phosphate  (cytosol)
   Genes: Bacteroides_thetaiotaomicron_3731.RAST.CDS.504 or Bacteroides_thetaiotaomicron_3731.RAST.CDS.4751

2. 1-deoxy-D-xylulose reductoisomerase, reversible, EC 1.1.1.267
   1-deoxy-D-xylulose 5-phosphate + H+ + NADPH <=> 2-C-methyl-D-erythritol 4-phosphate + NADP+  (cytosol)
   Genes: Bacteroides_thetaiotaomicron_3731.RAST.CDS.633

3. 2-C-methyl-D-erythritol 4-phosphate cytidylyltransferase, EC 2.7.7.60
   2-C-methyl-D-erythritol 4-phosphate + CTP + H+ => 4-(cytidine 5-diphospho)-2-C-methyl-D-erythritol + Diphosphate  (cytosol)
   Genes: Bacteroides_thetaiotaomicron_3731.RAST.CDS.1261 or Bacteroides_thetaiotaomicron_3731.RAST.CDS.3420

4. 4-(cytidine 5-diphospho)-2-C-methyl-D-erythritol kinase, EC 2.7.1.148
   4-(cytidine 5-diphospho)-2-C-methyl-D-erythritol + ATP => 2-phospho-4-(cytidine 5-diphospho)-2-C-methyl-D-erythritol + ADP + H+  (cytosol)
   Genes: Bacteroides_thetaiotaomicron_3731.RAST.CDS.5464

5. 2-C-methyl-D-erythritol 2,4-cyclodiphosphate synthase, EC 4.6.1.12
   2-phospho-4-(cytidine 5-diphospho)-2-C-methyl-D-erythritol => 2-C-methyl-D-erythritol 2,4-cyclodiphosphate + CMP  (cytosol)
   Genes: Bacteroides_thetaiotaomicron_3731.RAST.CDS.6051

6. 2C-methyl-D-erythritol 2,4 cyclodiphosphate dehydratase, EC 1.17.7.1
   2-C-methyl-D-erythritol 2,4-cyclodiphosphate + NADH => 1-hydroxy-2-methyl-2-(E)-butenyl 4-diphosphate + H2O + NAD+  (cytosol)
   Genes: Bacteroides_thetaiotaomicron_3731.RAST.CDS.2334

7. 1-hydroxy-2-methyl-2-(E)-butenyl 4-diphosphate reductase (dmpp), EC 1.17.1.2
   1-hydroxy-2-methyl-2-(E)-butenyl 4-diphosphate + H+ + NADH => Dimethylallyl diphosphate + H2O + NAD+  (cytosol)
   Genes: Bacteroides_thetaiotaomicron_3731.RAST.CDS.571

8. 4-hydroxy-3-methylbut-2-enyl diphosphate reductase (NADP), reversible, EC 1.17.1.2
   1-hydroxy-2-methyl-2-(E)-butenyl 4-diphosphate + H+ + NADPH <=> Dimethylallyl diphosphate + H2O + NADP+  (cytosol)
   Genes: Bacteroides_thetaiotaomicron_3731.RAST.CDS.571

9. 1-hydroxy-2-methyl-2-(E)-butenyl 4-diphosphate reductase (ipdp), EC 1.17.1.2
   1-hydroxy-2-methyl-2-(E)-butenyl 4-diphosphate + H+ + NADH => H2O + Isopentenyl diphosphate + NAD+  (cytosol)
   Genes: Bacteroides_thetaiotaomicron_3731.RAST.CDS.571

10. all-trans-Heptaprenyltransferase, EC 2.5.1.90
   all-trans-Heptaprenyl diphosphate + Isopentenyl diphosphate => all-trans-Octaprenyl diphosphate + Diphosphate  (cytosol)

11. trans-hexaprenyltranstransferase, EC 2.5.1.30
   all-trans-Hexaprenyl diphosphate + Isopentenyl diphosphate => all-trans-Heptaprenyl diphosphate + Diphosphate  (cytosol)

12. Hexaprenyl-pyrophosphate-synthase, EC 2.5.1.83
   Farnesyl diphosphate + 3 Isopentenyl diphosphate => all-trans-Hexaprenyl diphosphate + 3 Diphosphate  (cytosol)

13. isopentenyl-diphosphateNAD(P)+ oxidoreductase, EC 1.17.1.2
   1-hydroxy-2-methyl-2-(E)-butenyl 4-diphosphate + H+ + NADPH => H2O + Isopentenyl diphosphate + NADP+  (cytosol)
   Genes: Bacteroides_thetaiotaomicron_3731.RAST.CDS.571

Subsystem: Terpenoid backbone biosynthesis